Vesicle trafficking > endocytic trafficking > ESCRT-mediated sorting
Fragaria vesca, MapMan bin assignment (PLAZA 5.0)

Identifier: 22.4.1
Parent bin: Vesicle trafficking > endocytic trafficking
Child terms with annotated genes: Vesicle trafficking > endocytic trafficking > ESCRT-mediated sorting > ESCRT-I complex (6); Vesicle trafficking > endocytic trafficking > ESCRT-mediated sorting > ESCRT-II complex (4); Vesicle trafficking > endocytic trafficking > ESCRT-mediated sorting > ESCRT-III complex (16); Vesicle trafficking > endocytic trafficking > ESCRT-mediated sorting > VPS4-VTA1 ESCRT-disassembly complex (2); Vesicle trafficking > endocytic trafficking > ESCRT-mediated sorting > ESCRT-regulatory factor (ISTL) (16)

Vesicle trafficking > endocytic trafficking > ESCRT-mediated sorting > ESCRT-I complex (6):
FvH4_2g39000, FvH4_4g26030, FvH4_4g12000, FvH4_2g10160, FvH4_3g04140, FvH4_6g17210

Vesicle trafficking > endocytic trafficking > ESCRT-mediated sorting > ESCRT-II complex (4):
- FvH4_3g22390
- FvH4_4g11870
- FvH4_7g05040
- FvH4_5g23270

Vesicle trafficking > endocytic trafficking > ESCRT-mediated sorting > ESCRT-III complex (16):
FvH4_1g06550, FvH4_1g06720, FvH4_1g08240, FvH4_2g21140, FvH4_2g32330, FvH4_2g38130, FvH4_3g11600, FvH4_3g30890, FvH4_4g10490, FvH4_4g20940, FvH4_4g20950, FvH4_4g37240, FvH4_6g32870, FvH4_7g03820, FvH4_7g05380, FvH4_7g18680

Vesicle trafficking > endocytic trafficking > ESCRT-mediated sorting > VPS4-VTA1 ESCRT-disassembly complex (2):
FvH4_3g24610, FvH4_5g39180

Vesicle trafficking > endocytic trafficking > ESCRT-mediated sorting > ESCRT-regulatory factor (ISTL) (16):
- FvH4_1g10740
- FvH4_1g04930
- FvH4_2g12480
- FvH4_5g10670
- FvH4_4g27660
- FvH4_6g05851
- FvH4_3g20621
- FvH4_2g19400
- FvH4_3g42832
- FvH4_2g19470
- FvH4_1g10730
- FvH4_6g45140
- FvH4_1g06910
- FvH4_6g24690
- FvH4_4g27290
- FvH4_6g31290
